Gut microbiome atlas model msp_1044: Fatty Acid Degradation
Organism: unclassified Fusobacterium (metagenomic species pangenome msp_1044)
10 reactions.
The model file names no subsystems; reactions are grouped by the subsystem or pathway that their identifiers have in BiGG, VMH, KEGG or MetaCyc, so a group may be only a fragment of its pathway.

1. Acetyl-CoA:acetyl-CoA C-acetyltransferase (rxn00178), EC 2.3.1.16, 2.3.1.9
   CoA + Acetoacetyl-CoA => 2 Acetyl-CoA  (cytosol)

2. Palmitoyl-CoA:oxygen 2-oxidoreductase (rxn00946), EC 1.3.3.6, 1.3.99.3, 1.3.99.13, 1.3.99.-
   FADH2 + (2E)-Hexadecenoyl-CoA => FAD + Palmitoyl-CoA  (cytosol)

3. (S)-3-Hydroxybutanoyl-CoA hydro-lyase (rxn02167), EC 4.2.1.17
   (S)-3-Hydroxybutyryl-CoA <=> H2O + Crotonyl-CoA  (cytosol)

4. Butanoyl-CoA:oxygen 2-oxidoreductase (rxn00872), EC 1.3.3.6, 1.3.99.2, 1.3.99.3, 1.3.99.-
   Crotonyl-CoA + FADH2 => FAD + Butyryl-CoA  (cytosol)

5. Octanoyl-CoA:oxygen 2-oxidoreductase (rxn02679), EC 1.3.3.6, 1.3.99.3, 1.3.99.13, 1.3.99.-
   FADH2 + (2E)-Octenoyl-CoA => FAD + Octanoyl-CoA  (cytosol)

6. Lauroyl-CoA:(acceptor) 2,3-oxidoreductase (rxn02720), EC 1.3.3.6, 1.3.99.3, 1.3.99.13, 1.3.99.-
   FADH2 + (2E)-Dodecenoyl-CoA => FAD + Lauroyl-CoA  (cytosol)

7. Tetradecanoyl-CoA:(acceptor) 2,3-oxidoreductase (rxn02803), EC 1.3.3.6, 1.3.99.3, 1.3.99.13, 1.3.99.-
   FADH2 + (2E)-Tetradecenoyl-CoA => FAD + Myristoyl-CoA  (cytosol)

8. Hexanoyl-CoA:(acceptor) 2,3-oxidoreductase (rxn03251), EC 1.3.3.6, 1.3.99.2, 1.3.99.3, 1.3.99.13, 1.3.99.-
   FADH2 + (2E)-Hexenoyl-CoA => FAD + Hexanoyl-CoA  (cytosol)

9. Decanoyl-CoA:(acceptor) 2,3-oxidoreductase (rxn03253), EC 1.3.3.6, 1.3.99.3, 1.3.99.13, 1.3.99.-
   FADH2 + (2E)-Decenoyl-CoA => FAD + Decanoyl-CoA  (cytosol)

10. Rubredoxin:NAD+ oxidoreductase (rxn06071), EC 1.18.1.1, 1.18.1.4
   NAD + Reduced rubredoxin <=> NADH + H+ + Oxidized rubredoxin  (cytosol)